Erythritol degradation in Shinella granuli

Class: Carbohydrate metabolism. Proteins placed by automatic annotation (unreviewed entries).

Member: L-erythrulose-1-phosphate isomerase (EC 5.3.1.33). Genes: tpiA (EV665_113163, A0A4R2CKC3), EV665_103371 (A0A4R2D0Q7)
  L-erythrulose 1-phosphate = D-erythrulose 4-phosphate [RHEA:49588]
